GDP-alpha-D-mannose biosynthesis in Neopipo cinnamomea

Class: Nucleotide-sugar biosynthesis. Proteins placed by automatic annotation (unreviewed entries).

Sub-pathway: alpha-D-mannose 1-phosphate from D-fructose 6-phosphate
Step 1 of 2: mannose-6-phosphate isomerase (EC 5.3.1.8). Genes: Mpi (NEOCIN_R00084, A0A7K4QF93)
  D-mannose 6-phosphate = D-fructose 6-phosphate [RHEA:12356]
Step 2 of 2: phosphomannomutase (EC 5.4.2.8). Genes: Pmm1 (NEOCIN_R13517, A0A7K4QJ64), Pmm2 (NEOCIN_R08415, A0A7K4QX63)
  alpha-D-mannose 1-phosphate = D-mannose 6-phosphate [RHEA:11140]

Not placed at a step:
Other members. Genes: Gmppba (NEOCIN_R11934, A0A7K4QYJ9)
